L-lysine biosynthesis via DAP pathway in Agromyces protaetiae

Class: Amino-acid biosynthesis. Proteins placed by automatic annotation (unreviewed entries).

Sub-pathway: (S)-tetrahydrodipicolinate from L-aspartate
Step 1 of 4: aspartate kinase (EC 2.7.2.4). Genes: ET445_16775 (A0A4P6FHY3)
  L-aspartate + ATP = 4-phospho-L-aspartate + ADP [RHEA:23776]
Step 2 of 4: aspartate-semialdehyde dehydrogenase (EC 1.2.1.11). Genes: asd (ET445_16770, A0A4P6FF24)
  L-aspartate 4-semialdehyde + phosphate + NADP(+) = 4-phospho-L-aspartate + NADPH + H(+) [RHEA:24284]
Step 3 of 4: 4-hydroxy-tetrahydrodipicolinate synthase (EC 4.3.3.7). Genes: dapA (ET445_14330, A0A4P6FER8)
  L-aspartate 4-semialdehyde + pyruvate = (2S,4S)-4-hydroxy-2,3,4,5-tetrahydrodipicolinate + H2O + H(+) [RHEA:34171]
Step 4 of 4: 4-hydroxy-tetrahydrodipicolinate reductase (EC 1.17.1.8). Genes: dapB (ET445_14375, A0A4P6FEJ1)
  (S)-2,3,4,5-tetrahydrodipicolinate + NAD(+) + H2O = (2S,4S)-4-hydroxy-2,3,4,5-tetrahydrodipicolinate + NADH + H(+) [RHEA:35323]
  (S)-2,3,4,5-tetrahydrodipicolinate + NADP(+) + H2O = (2S,4S)-4-hydroxy-2,3,4,5-tetrahydrodipicolinate + NADPH + H(+) [RHEA:35331]

Sub-pathway: LL-2,6-diaminopimelate from (S)-tetrahydrodipicolinate (succinylase route)
Step 1 of 3: 2,3,4,5-tetrahydropyridine-2,6-dicarboxylate N-succinyltransferase (EC 2.3.1.117). Genes: dapD (ET445_09700, A0A4P6FC26)
  (S)-2,3,4,5-tetrahydrodipicolinate + succinyl-CoA + H2O = (S)-2-succinylamino-6-oxoheptanedioate + CoA [RHEA:17325]

Sub-pathway: DL-2,6-diaminopimelate from LL-2,6-diaminopimelate
Step 1 of 1: diaminopimelate epimerase (EC 5.1.1.7). Genes: dapF (ET445_14250, A0A4P6FDM6)
  (2S,6S)-2,6-diaminopimelate = meso-2,6-diaminopimelate [RHEA:15393]

Sub-pathway: L-lysine from DL-2,6-diaminopimelate
Step 1 of 1: diaminopimelate decarboxylase (EC 4.1.1.20). Genes: lysA (ET445_15275, A0A4P6FEY2)
  meso-2,6-diaminopimelate + H(+) = L-lysine + CO2 [RHEA:15101]
